# Peroxisome - Sphingopyxis indica
KEGG pathway sina04146
Organism: Sphingopyxis indica (Prokaryotes > Bacteria > Alphaproteobacteria > Sphingopyxis)
Projected from a reference pathway through KEGG orthologs, so not all of it need apply to this organism.
Only part of this genome's gene assignments is listed here.
Class: Cellular Processes > Transport and catabolism

Genes
* KNJ79_15025: NADP-dependent isocitrate dehydrogenase [K00031; EC 1.1.1.42]
* KNJ79_06975: hydroxymethylglutaryl-CoA lyase [K01640; EC 4.1.3.4]
* KNJ79_09830: CoA transferase [K01796; EC 5.1.99.4]
* KNJ79_03650: AMP-binding protein [K01897; EC 6.2.1.3]
* KNJ79_12980: AMP-dependent synthetase/ligase [K01897; EC 6.2.1.3]
* nudC (KNJ79_17625): NAD(+) diphosphatase [K03426; EC 3.6.1.22]
* KNJ79_12755: superoxide dismutase [K04564; EC 1.15.1.1]
* KNJ79_17570: superoxide dismutase family protein [K04565; EC 1.15.1.1]
